Organism: Aurantimonas endophytica. Proteins placed by automatic annotation (unreviewed entries).

Sub-pathway: L-histidine from 5-phospho-alpha-D-ribose 1-diphosphate
Step 1 of 9: ATP phosphoribosyltransferase (EC 2.4.2.17). Genes: GGR03_001925 (A0A7W6MPB9)
  1-(5-phospho-beta-D-ribosyl)-ATP + diphosphate = 5-phospho-alpha-D-ribose 1-diphosphate + ATP [RHEA:18473]
Step 2 of 9: phosphoribosyl-ATP diphosphatase (EC 3.6.1.31). Genes: hisE (GGR03_004218, A0A7W6MRL9)
  1-(5-phospho-beta-D-ribosyl)-ATP + H2O = 1-(5-phospho-beta-D-ribosyl)-5'-AMP + diphosphate + H(+) [RHEA:22828]
Step 3 of 9: phosphoribosyl-AMP cyclohydrolase (EC 3.5.4.19); phosphoribosyl-ATP diphosphatase (EC 3.6.1.31). Genes: hisI (GGR03_000407, A0A7W6H9Z5)
  1-(5-phospho-beta-D-ribosyl)-5'-AMP + H2O = 1-(5-phospho-beta-D-ribosyl)-5-[(5-phospho-beta-D-ribosylamino)methylideneamino]imidazole-4-carboxamide [RHEA:20049]
  1-(5-phospho-beta-D-ribosyl)-ATP + H2O = 1-(5-phospho-beta-D-ribosyl)-5'-AMP + diphosphate + H(+) [RHEA:22828]
Step 4 of 9: 1-(5-phosphoribosyl)-5-[(5-phosphoribosylamino)methylideneamino]imidazole-4-carboxamide isomerase (EC 5.3.1.16). Genes: hisA (GGR03_004221, A0A7W6HH74)
  1-(5-phospho-beta-D-ribosyl)-5-[(5-phospho-beta-D-ribosylamino)methylideneamino]imidazole-4-carboxamide = 5-[(5-phospho-1-deoxy-D-ribulos-1-ylimino)methylamino]-1-(5-phospho-beta-D-ribosyl)imidazole-4-carboxamide [RHEA:15469]
Step 5 of 9: imidazole glycerol-phosphate synthase (EC 4.3.2.10). Genes: hisF (GGR03_004219, A0A7W6MRJ7)
  5-[(5-phospho-1-deoxy-D-ribulos-1-ylimino)methylamino]-1-(5-phospho-beta-D-ribosyl)imidazole-4-carboxamide + L-glutamine = D-erythro-1-(imidazol-4-yl)glycerol 3-phosphate + 5-amino-1-(5-phospho-beta-D-ribosyl)imidazole-4-carboxamide + L-glutamate + H(+) [RHEA:24793]
Step 5 of 9: imidazole glycerol-phosphate synthase (EC 4.3.2.10); glutaminase (EC 3.5.1.2). Genes: hisH (GGR03_004223, A0A7W6HH69)
  5-[(5-phospho-1-deoxy-D-ribulos-1-ylimino)methylamino]-1-(5-phospho-beta-D-ribosyl)imidazole-4-carboxamide + L-glutamine = D-erythro-1-(imidazol-4-yl)glycerol 3-phosphate + 5-amino-1-(5-phospho-beta-D-ribosyl)imidazole-4-carboxamide + L-glutamate + H(+) [RHEA:24793]
  L-glutamine + H2O = L-glutamate + NH4(+) [RHEA:15889]
Step 6 of 9: imidazoleglycerol-phosphate dehydratase (EC 4.2.1.19). Genes: hisB (GGR03_004225, A0A7W6HH64)
  D-erythro-1-(imidazol-4-yl)glycerol 3-phosphate = 3-(imidazol-4-yl)-2-oxopropyl phosphate + H2O [RHEA:11040]
Step 7 of 9: histidinol-phosphate transaminase (EC 2.6.1.9). Genes: hisC (GGR03_004802, A0A7W6MS26)
  L-histidinol phosphate + 2-oxoglutarate = 3-(imidazol-4-yl)-2-oxopropyl phosphate + L-glutamate [RHEA:23744]
Step 9 of 9: histidinol dehydrogenase (EC 1.1.1.23). Genes: hisD (GGR03_001859, A0A7W6HCR8)
  L-histidinol + 2 NAD(+) + H2O = L-histidine + 2 NADH + 3 H(+) [RHEA:20641]

Pathway: L-histidine biosynthesis (amino-acid biosynthesis) in Aurantimonas endophytica.
